Homologous recombination - Stenotrophomonas oahuensis
KEGG pathway sou03440
Organism: Stenotrophomonas oahuensis (Prokaryotes > Bacteria > other Gammaproteobacteria > Stenotrophomonas)
Genes are placed on KEGG's reference pathway by orthology. The organism may not use every step.
Class: Genetic Information Processing > Replication and repair

Homologous recombination (HR) is essential for the accurate repair of DNA double-strand breaks (DSBs), potentially lethal lesions. HR takes place in the late S-G2 phase of the cell cycle and involves the generation of a single-stranded region of DNA, followed by strand invasion, formation of a Holliday junction, DNA synthesis using the intact strand as a template, branch migration and resolution. It is investigated that RecA/Rad51 family proteins play a central role. The breast cancer susceptibility protein Brca2 and the RecQ helicase BLM (Bloom syndrome mutated) are tumor suppressors that maintain genome integrity, at least in part, through HR.

[Genes]
recJ (PDM29_16205): (GenBank) single-stranded-DNA-specific exonuclease RecJ [K07462; EC 3.1.-.-]
PDM29_12760: single-stranded DNA-binding protein [K03111]
recF (PDM29_07175): (GenBank) DNA replication/repair protein RecF [K03629]
recO (PDM29_01730): (GenBank) DNA repair protein RecO [K03584]
recR (PDM29_12030): (GenBank) recombination mediator RecR [K06187]
recA (PDM29_14865): (GenBank) recombinase RecA [K03553]
polA (PDM29_06515): (GenBank) DNA polymerase I [K02335; EC 2.7.7.7]
ruvA (PDM29_02490): (GenBank) Holliday junction branch migration protein RuvA [K03550]
ruvB (PDM29_02480): (GenBank) Holliday junction branch migration DNA helicase RuvB [K03551; EC 5.6.2.4]
ruvC (PDM29_02495): (GenBank) crossover junction endodeoxyribonuclease RuvC [K01159; EC 3.1.21.10]
recG (PDM29_03165): (GenBank) ATP-dependent DNA helicase RecG [K03655; EC 5.6.2.4]
PDM29_07030: exodeoxyribonuclease V subunit beta [K03582; EC 3.1.11.5]
recC (PDM29_07035): (GenBank) exodeoxyribonuclease V subunit gamma [K03583; EC 3.1.11.5]
recD (PDM29_07025): (GenBank) exodeoxyribonuclease V subunit alpha [K03581; EC 3.1.11.5]
dnaE (PDM29_13825): (GenBank) DNA polymerase III subunit alpha [K02337; EC 2.7.7.7]
dnaN (PDM29_07170): (GenBank) DNA polymerase III subunit beta [K02338; EC 2.7.7.7]
dnaX (PDM29_12020): (GenBank) DNA polymerase III subunit gamma/tau [K02343; EC 2.7.7.7]
holA (PDM29_01305): (GenBank) DNA polymerase III subunit delta [K02340; EC 2.7.7.7]
PDM29_12125: DNA polymerase III subunit delta' [K02341; EC 2.7.7.7]
dnaQ (PDM29_11960): (GenBank) DNA polymerase III subunit epsilon [K02342; EC 2.7.7.7]
PDM29_10455: DNA polymerase III subunit chi [K02339; EC 2.7.7.7]
PDM29_04735: primosomal protein N' [K04066; EC 5.6.2.4]
